Pathway: Fatty acid biosynthesis - Elusimicrobium posterum
KEGG pathway epm00061
Organism: Elusimicrobium posterum (Prokaryotes > Bacteria > Elusimicrobiota > Elusimicrobium)
Derived from the reference map by orthology, which does not show that the pathway is active here.
Only part of this genome's gene assignments is listed here.
Class: Metabolism > Lipid metabolism

Reactions
Acetyl-[acyl-carrier protein] + Malonyl-[acyl-carrier protein] => Acetoacetyl-[acp]. Acetyl-[acyl-carrier protein] + Malonyl-[acyl-carrier protein] <=> Acetoacetyl-[acp] + CO2 + Acyl-carrier protein (R04355, EC 2.3.1.179). Catalysed by 3-oxoacyl-[acyl-carrier-protein] synthase II: Dip510_001045.
Butyryl-[acp] + Malonyl-[acyl-carrier protein] => 3-Oxohexanoyl-[acp]. Butyryl-[acp] + Malonyl-[acyl-carrier protein] <=> 3-Oxohexanoyl-[acp] + CO2 + Acyl-carrier protein (R04952, EC 2.3.1.179). Catalysed by 3-oxoacyl-[acyl-carrier-protein] synthase II: Dip510_001045.
Hexanoyl-[acp] + Malonyl-[acyl-carrier protein] => 3-Oxooctanoyl-[acp]. Hexanoyl-[acp] + Malonyl-[acyl-carrier protein] <=> 3-Oxooctanoyl-[acp] + CO2 + Acyl-carrier protein (R04957, EC 2.3.1.179). Catalysed by 3-oxoacyl-[acyl-carrier-protein] synthase II: Dip510_001045.
Octanoyl-[acp] + Malonyl-[acyl-carrier protein] => 3-Oxodecanoyl-[acp]. Octanoyl-[acp] + Malonyl-[acyl-carrier protein] <=> 3-Oxodecanoyl-[acp] + CO2 + Acyl-carrier protein (R04960, EC 2.3.1.179). Catalysed by 3-oxoacyl-[acyl-carrier-protein] synthase II: Dip510_001045.
Decanoyl-[acp] + Malonyl-[acyl-carrier protein] => 3-Oxododecanoyl-[acp]. Decanoyl-[acp] + Malonyl-[acyl-carrier protein] <=> 3-Oxododecanoyl-[acp] + CO2 + Acyl-carrier protein (R04963, EC 2.3.1.179). Catalysed by 3-oxoacyl-[acyl-carrier-protein] synthase II: Dip510_001045.
Dodecanoyl-[acyl-carrier protein] + Malonyl-[acyl-carrier protein] => 3-Oxotetradecanoyl-[acp]. Dodecanoyl-[acyl-carrier protein] + Malonyl-[acyl-carrier protein] <=> 3-Oxotetradecanoyl-[acp] + CO2 + Acyl-carrier protein (R04726, EC 2.3.1.179). Catalysed by 3-oxoacyl-[acyl-carrier-protein] synthase II: Dip510_001045.
Tetradecanoyl-[acp] + Malonyl-[acyl-carrier protein] => 3-Oxohexadecanoyl-[acp]. Tetradecanoyl-[acp] + Malonyl-[acyl-carrier protein] <=> 3-Oxohexadecanoyl-[acp] + CO2 + Acyl-carrier protein (R04968, EC 2.3.1.179). Catalysed by 3-oxoacyl-[acyl-carrier-protein] synthase II: Dip510_001045.
Acetyl-CoA <=> Malonyl-CoA. ATP + Acetyl-CoA + HCO3- <=> ADP + Orthophosphate + Malonyl-CoA (R00742, EC 6.4.1.2). Catalysed by acetyl-CoA carboxylase, biotin carboxylase subunit: Dip510_001026.
Acyl-[acyl-carrier protein] + Malonyl-[acyl-carrier protein] => 3-Oxoacyl-[acyl-carrier protein]. Acyl-[acyl-carrier protein] + Malonyl-[acyl-carrier protein] <=> 3-Oxoacyl-[acyl-carrier protein] + CO2 + Acyl-carrier protein (R02768, EC 2.3.1.179). Catalysed by 3-oxoacyl-[acyl-carrier-protein] synthase II: Dip510_001045.
Hexadecanoyl-[acp] + Malonyl-[acyl-carrier protein] => 3-Oxostearoyl-[acp]. Hexadecanoyl-[acp] + Malonyl-[acyl-carrier protein] <=> 3-Oxostearoyl-[acp] + Acyl-carrier protein + CO2 (R07762, EC 2.3.1.179). Catalysed by 3-oxoacyl-[acyl-carrier-protein] synthase II: Dip510_001045.
